Sphingolipid metabolism in Drosophila guanche

Class: Lipid metabolism. Proteins placed by automatic annotation (unreviewed entries).

Member. Genes: DGUA_6G008909 (A0A3B0KEC9)
  sphinganine + octadecanoyl-CoA = N-(octadecanoyl)-sphinganine + CoA + H(+) [RHEA:36547]
Member. Genes: DGUA_6G003179 (A0A3B0JWC1)
  UDP-alpha-D-xylose + an N-acylsphing-4-enine = a beta-D-xylosyl-(1<->1')-N-acylsphing-4-enine + UDP + H(+) [RHEA:70243]
  N-(9Z-octadecenoyl)-sphing-4-enine + UDP-alpha-D-xylose = beta-D-xylosyl-(1<->1')-N-(9Z-octadecenoyl)-sphing-4-enine + UDP + H(+) [RHEA:70247]
Other members. Genes: DGUA_6G008909 (A0A3B0K1X9)
